A KEGG organism pathway
Organism: Bufo bufo (common toad) (Eukaryotes > Animals > Amphibians > Anura)
Projected from a reference pathway through KEGG orthologs, so not all of it need apply to this organism.

Reactions:
1-Methylxanthine => 1-Methyluric acid. 1-Methylxanthine + H2O + Oxygen <=> 1-Methyluric acid + Hydrogen peroxide (R07942, EC 1.17.3.2). Catalysed by xanthine dehydrogenase/oxidase: XDH (120999630).
1,3,7-Trimethyluric acid => 3,6,8-Trimethylallantoin. 1,3,7-Trimethyluric acid + Oxygen + 2 H2O <=> 3,6,8-Trimethylallantoin + CO2 + Hydrogen peroxide (R07981, EC 1.7.3.3). Catalysed by urate oxidase: 120979288.
1,7-Dimethylxanthine => 1,7-Dimethyluric acid. 1,7-Dimethylxanthine + Oxygen + H2O <=> 1,7-Dimethyluric acid + Hydrogen peroxide (R07977, EC 1.17.3.2). Catalysed by xanthine dehydrogenase/oxidase: XDH.
Theobromine => 3,7-Dimethyluric acid. Theobromine + H2O + Oxygen <=> 3,7-Dimethyluric acid + Hydrogen peroxide (R07978, EC 1.17.3.2). Catalysed by xanthine dehydrogenase/oxidase: XDH.
7-Methylxanthine => 7-Methyluric acid. 7-Methylxanthine + Oxygen + H2O <=> 7-Methyluric acid + Hydrogen peroxide (R07979, EC 1.17.3.2). Catalysed by xanthine dehydrogenase/oxidase: XDH.

This pathway is Caffeine metabolism - Bufo bufo (common toad).
KEGG pathway bbuf00232
Class: Metabolism > Biosynthesis of other secondary metabolites
